A KEGG organism pathway
Organism: Streptomyces anulatus (Prokaryotes > Bacteria > Actinomycetota > Streptomyces)
The steps and any description are KEGG's general ones. This genome's genes are matched to them by orthology.
Only part of this genome's gene assignments is listed here.

[Interactions and regulation (reference wiring, genes placed by orthology)]
  Orthophosphate is linked to KZO11_15905 [senX3] (relation type not given).
  Potassium cation activates KZO11_23460 [kdpD]/KZO11_28805 [kdpD].
  CO is linked to KZO11_17820 [devS] (relation type not given).
  Nitric oxide is linked to KZO11_17820 [devS] (relation type not given).
  KZO11_13245 [mtrB] group (KZO11_13245 [mtrB], KZO11_21085 [mtrB], KZO11_23660 [mtrB], KZO11_37360 [mtrB]) activates mtrA by phosphorylation.
  mtrA induces expression of dnaA.

[Genes]
  KZO11_12930: NAD-dependent malic enzyme [K00027; EC 1.1.1.38]
  KZO11_25780: NADP-dependent malic enzyme [K00027; EC 1.1.1.38]
  KZO11_17835: cytochrome ubiquinol oxidase subunit I [K00425; EC 7.1.1.7]
  cydB (KZO11_17830): cytochrome d ubiquinol oxidase subunit II [K00426; EC 7.1.1.7]
  KZO11_00585: thiolase domain-containing protein [K00626; EC 2.3.1.9]
  KZO11_07605: acetyl-CoA C-acetyltransferase [K00626; EC 2.3.1.9]
  KZO11_09295: steroid 3-ketoacyl-CoA thiolase [K00626; EC 2.3.1.9]
  KZO11_13655: acetyl-CoA C-acetyltransferase [K00626; EC 2.3.1.9]
  KZO11_14855: acetyl-CoA C-acetyltransferase [K00626; EC 2.3.1.9]
  KZO11_26335: acetyl-CoA C-acetyltransferase [K00626; EC 2.3.1.9]
  KZO11_30435: acetyl-CoA C-acetyltransferase [K00626; EC 2.3.1.9]
  KZO11_32715: acetyl-CoA C-acetyltransferase [K00626; EC 2.3.1.9]
  KZO11_27585: [protein-PII] uridylyltransferase [K00990; EC 2.7.7.59]
  KZO11_03785: alkaline phosphatase D family protein [K01113; EC 3.1.3.1]
  KZO11_08965: alkaline phosphatase D family protein [K01113; EC 3.1.3.1]
  KZO11_36735: alkaline phosphatase D family protein [K01113; EC 3.1.3.1]
  KZO11_12290: glycoside hydrolase family 6 protein [K01179; EC 3.2.1.4]
  KZO11_24650: glycoside hydrolase family 6 protein [K01179; EC 3.2.1.4]
  KZO11_26400: glycoside hydrolase family 6 protein [K01179; EC 3.2.1.4]
  KZO11_30660: glycoside hydrolase family 5 protein [K01179; EC 3.2.1.4]
  glsA (KZO11_00885): glutaminase A [K01425; EC 3.5.1.2]
  KZO11_10360: glutaminase [K01425; EC 3.5.1.2]
  kdpA (KZO11_23440): potassium-transporting ATPase potassium-binding subunit [K01546]
  kdpB (KZO11_23445): potassium-transporting ATPase subunit KdpB [K01547; EC 7.2.2.6]
  KZO11_07700: CoA ester lyase [K01644; EC 4.1.3.34]
  KZO11_31635: CoA ester lyase [K01644; EC 4.1.3.34]
  KZO11_35865: CoA ester lyase [K01644; EC 4.1.3.34]
  wecB (KZO11_10860): UDP-N-acetylglucosamine 2-epimerase (non-hydrolyzing) [K01791; EC 5.1.3.14]
  wecB (KZO11_35095): UDP-N-acetylglucosamine 2-epimerase (non-hydrolyzing) [K01791; EC 5.1.3.14]
  KZO11_02600: glutamine synthetase family protein [K01915; EC 6.3.1.2]
  glnA (KZO11_08510): type I glutamate--ammonia ligase [K01915; EC 6.3.1.2]
  KZO11_08575: glutamine synthetase beta-grasp domain-containing protein [K01915; EC 6.3.1.2]
  glnA (KZO11_08775): type I glutamate--ammonia ligase [K01915; EC 6.3.1.2]
  pstS (KZO11_16300): phosphate transport system substrate-binding protein [K02040]
  KZO11_07095: COX15\/CtaA family protein [K02259; EC 1.17.99.9]
  cpaB (KZO11_24090): pilus assembly protein CpaB [K02279]
  KZO11_20360: TadA family conjugal transfer-associated ATPase [K02283; EC 7.4.2.8]
  KZO11_24110: CpaF family protein [K02283; EC 7.4.2.8]
  dnaA (KZO11_18115): chromosomal replication initiator protein [K02313]
  whiG (KZO11_27675): RNA polymerase sigma factor FliA [K02405]
  KZO11_24135: hypothetical protein [K02651]
  uraH (KZO11_30815): hydroxyisourate hydrolase [K07127; EC 3.5.2.17]
  KZO11_23460: DUF4118 domain-containing protein [K07646; EC 2.7.13.3]
  KZO11_28805: sensor histidine kinase KdpD [K07646; EC 2.7.13.3]
  KZO11_16165: HAMP domain-containing histidine kinase [K07653; EC 2.7.13.3]
  KZO11_13245: HAMP domain-containing histidine kinase [K07654; EC 2.7.13.3]
  KZO11_21085: HAMP domain-containing histidine kinase [K07654; EC 2.7.13.3]
  KZO11_23660: HAMP domain-containing histidine kinase [K07654; EC 2.7.13.3]
  KZO11_37360: HAMP domain-containing histidine kinase [K07654; EC 2.7.13.3]
  mtrA (KZO11_13250): two-component system, OmpR family, response regulator MtrA [K07670]
  KZO11_33310: HAMP domain-containing sensor histidine kinase [K07675; EC 2.7.13.3]
  KZO11_17820: GAF domain-containing protein [K07682; EC 2.7.13.3]
  KZO11_15905: two-component sensor histidine kinase [K07768; EC 2.7.13.3]
  KZO11_16710: sensor histidine kinase [K07778; EC 2.7.13.3]
  KZO11_06095: tripartite tricarboxylate transporter TctB family protein [K07794]
  KZO11_04400: M15 family metallopeptidase [K08641; EC 3.4.13.22]
  KZO11_37250: HAMP domain-containing histidine kinase [K18351; EC 2.7.13.3]
  KZO11_00125: glycoside hydrolase family 6 protein [K19668; EC 3.2.1.91]
  KZO11_26160: protein-tyrosine-phosphatase [K25307; EC 3.1.3.48]

This pathway is Two-component system - Streptomyces anulatus.
KEGG pathway sanl02020
Class: Environmental Information Processing > Signal transduction
